Organism: Arenibacter algicola SMS7, genome GCF_002234495.1 (Bacteroidota); 5 of 12 orthologous groups of one pathway present.

- RlmF, 23S rRNA A1618 N6-methylase RlmF (COG3129; EC 2.1.1.181): AREALGSMS7_RS18230 (WP_093980648.1, 282 aa)
- RlmH, 23S rRNA pseudoU1915 N3-methylase RlmH (COG1576; EC 2.1.1.177): AREALGSMS7_RS23070 (WP_093980231.1, 157 aa)
- RlmL, 23S rRNA G2445 N2-methylase RlmL (COG0116; EC 2.1.1.173): AREALGSMS7_RS23920 (WP_093980355.1, 387 aa)
- RlmN, 23S rRNA A2503 and tRNA A37 adenine C2-methylase RlmN (COG0820; EC 2.1.1.192): AREALGSMS7_RS12100 (WP_093978545.1, 348 aa)
- RluA, 23S rRNA- or tRNA-specific pseudouridine synthase RluA (COG0564; EC 5.4.99.28;EC 5.4.99.29): AREALGSMS7_RS00245 (WP_093976814.1, 343 aa), AREALGSMS7_RS22520 (WP_093980160.1, 232 aa)
Not found in this genome: RlmE (COG0293), RlmJ (COG2961), RlmK (COG1092), RlmM (COG2933), RlhA (COG0826), MrnC (COG1939), YhaM (COG3481)

Pathway or system: 23S rRNA modification.
